MapMan bin: Cell division > cell cycle organisation > cell cycle control > CYCLIN regulatory protein activities > regulatory protein (CYCH)
Species: Cucumis sativus
Database: MapMan bin assignment (MapMan store resource 536)
Identifier: 13.2.1.1.5
Parent bin: Cell division > cell cycle organisation > cell cycle control > CYCLIN regulatory protein activities

Genes assigned to this bin (1):
- csav3_6g042870
